One subsystem of Flavobacterium_sp_S1_bc01_testmultiplegenomes (TheMEMOLab/SalmonMicrobialGenomeAtlas_SMGA), a genome-scale metabolic model of Flavobacterium sp. S1: 4 reactions and 3 genes.

1. Aminobutyraldehyde Dehydrogenase, EC 1.2.1.-, 1.2.1.19, 1.2.1.3
   4-Aminobutanal + H2O + NAD+ -> 4-Aminobutanoate + 2 H+ + NADH  (cytosol)
   Genes: Flavobacterium_sp._S1_bc01__testmultiplegenomes.RAST.CDS.3237 or Flavobacterium_sp._S1_bc01__testmultiplegenomes.RAST.CDS.2976

2. 4-Aminobutyraldehyde:nad[c]+ oxidoreductase
   4-Aminobutanal + H2O + NADP+ <-> 4-Aminobutanoate + 2 H+ + NADPH  (cytosol)
   Genes: Flavobacterium_sp._S1_bc01__testmultiplegenomes.RAST.CDS.2976 or Flavobacterium_sp._S1_bc01__testmultiplegenomes.RAST.CDS.3237

3. Aspartate 1-Decarboxylase, EC 4.1.1.11, 4.1.1.15
   L-aspartate + H+ -> beta-alanine + CO2  (cytosol)
   Genes: Flavobacterium_sp._S1_bc01__testmultiplegenomes.RAST.CDS.1302

4. Beta-Aminopropion Aldehyde:NAD+ Oxidoreductase
   beta-Aminopropion aldehyde + H2O + NAD+ -> beta-alanine + 2 H+ + NADH  (cytosol)
   Genes: Flavobacterium_sp._S1_bc01__testmultiplegenomes.RAST.CDS.2976 or Flavobacterium_sp._S1_bc01__testmultiplegenomes.RAST.CDS.3237

Subsystem: Beta-alanine metabolism